Organism: Pisum sativum
Source: MapMan bin assignment (PLAZA 5.0)

Component (1):
Psat0s1387g0080

Component (1):
Psat7g118360

MapMan bin: DNA damage response > homologous recombination repair (HR) > Smc5-Smc6 complex > NSE5-NSE6 subcomplex
Identifier: 14.3.6.3
Parent bin: DNA damage response > homologous recombination repair (HR) > Smc5-Smc6 complex
Child terms with annotated genes: DNA damage response > homologous recombination repair (HR) > Smc5-Smc6 complex > NSE5-NSE6 subcomplex > component NSE5 (1); DNA damage response > homologous recombination repair (HR) > Smc5-Smc6 complex > NSE5-NSE6 subcomplex > component NSE6/SNI1 (1)
